Protein modification > phosphorylation > protein serine/threonine phosphatase superfamily > PPP Fe-Zn-dependent phosphatase families > PP1-class phosphatase
Anthoceros agrestis, MapMan bin assignment (PLAZA 5.0)

Identifier: 18.4.25.1.1
Parent bin: Protein modification > phosphorylation > protein serine/threonine phosphatase superfamily > PPP Fe-Zn-dependent phosphatase families

Genes assigned to this bin (1):
- AagrBONN_evm.TU.Sc2ySwM_362.1948
